Organism: Gallus gallus

Inferred computationally, by protein orthology, from the curated human pathway; names of forms and residue numbers follow that pathway's proteins.

Steps, following the curated links (steps without a link are placed after those that make their inputs):

Reaction 1: FGAM + ATP => AIR + ADP + Pi
ATP + FGAM -> AIR + ADP + H+ + Pi
Compartment: cytosol
Catalysed by: GART, phosphoribosylformylglycinamidine cyclo-ligase activity (EC 6.3.3.1)
Where:
  FGAM = 2-formamido-N(1)-(5-O-phosphonato-beta-D-ribosyl)acetamidine
  AIR = 5-amino-1-(5-phosphonato-beta-D-ribosyl)imidazol-3-ium
PMID: 18388293, 2147474, 11381136
Followed by: step 2

Reaction 2: AIR + CO2 => CAIR
AIR + CO2 -> H+ + CAIR
Compartment: cytosol
Catalysed by: PAICS octamer, phosphoribosylaminoimidazole carboxylase activity (EC 4.1.1.21)
Where:
  CAIR = 5-amino-1-(5-phosphonato-D-ribosyl)imidazolium-4-carboxylate(2-)
  PAICS octamer = complex of 8 PAICS
PMID: 18388293, 2183217, 17224163
Followed by: step 3

Reaction 3: CAIR + Aspartate + ATP => SAICAR + ADP + Pi
ATP + CAIR + L-Asp -> ADP + 2 H+ + SAICAR + Pi
Compartment: cytosol
Catalysed by: PAICS octamer, phosphoribosylaminoimidazolesuccinocarboxamide synthase activity (EC 6.3.2.6)
Where:
  L-Asp = L-aspartate(1-)
PMID: 18388293, 2183217, 17224163
Followed by: step 4

Reaction 4: SAICAR => AICAR + Fumarate
SAICAR -> AICAR + FUMA
Compartment: cytosol
Catalysed by: ADSL tetramer, (S)-2-(5-amino-1-(5-phospho-D-ribosyl)imidazole-4-carboxamido) succinate lyase (fumarate-forming) activity (EC 4.3.2.2)
Where:
  AICAR = 5-amino-1-(5-phospho-D-ribosyl)imidazole-4-carboxamide(2-)
  FUMA = fumarate(2-)
  ADSL tetramer = complex of 4 ADSL
PMID: 18388293, 8366112, 10958654
Followed by: step 5

Reaction 5: AICAR + 10-Formyl-THF => FAICAR + THF
AICAR + 10-formyl-THF -> FAICAR + THF
Compartment: cytosol
Catalysed by: ATIC dimer, phosphoribosylaminoimidazolecarboxamide formyltransferase activity (EC 2.1.2.3)
Where:
  10-formyl-THF = (6R)-10-formyltetrahydrofolate(2-)
  FAICAR = 5-formamido-1-(5-phospho-D-ribosyl)imidazole-4-carboxamide(2-)
  THF = (6S)-5,6,7,8-tetrahydrofolate(2-)
  ATIC dimer = complex of 2 ATIC
PMID: 18388293, 11096114, 8567683
Followed by: step 6

Reaction 6: FAICAR => IMP + H2O
FAICAR -> H2O + IMP
Compartment: cytosol
Catalysed by: ATIC dimer, IMP cyclohydrolase activity (EC 3.5.4.10)
PMID: 18388293, 11096114, 8567683
Followed by: step 11, step 9, step 7
Leads on, in another pathway, to: IMP + H2O => inosine + phosphate

Reaction 7: IMP + NAD(+) + H2O => XMP + NADH + H(+)
NAD + H2O + IMP -> XMP + NADH + H+
Compartment: cytosol
Catalysed by: IMPDH2 tetramer, IMP dehydrogenase activity (EC 1.1.1.205)
Inhibited by: XMP | IMPDH tetramers:IMPDH inhibitors
Where:
  XMP = 5'-xanthylate(2-)
  IMPDH2 tetramer = complex of 4 IMPDH2
  IMPDH tetramers:IMPDH inhibitors = complex of IMPDH inhibitors, IMPDH2 tetramer
  IMPDH inhibitors = any of ERL-080, thioguanine, RBV
  ERL-080 = mycophenolic acid [Guide to Pharmacology:6832]
  thioguanine = thioguanine [Guide to Pharmacology:6845]
  RBV = ribavirin [Guide to Pharmacology:6842]
PMID: 7903306
Followed by: step 8

Reaction 8: XMP + L-Glutamine + ATP + H2O => GMP + L-Glutamate + AMP + pyrophosphate
XMP + L-Gln + ATP + H2O -> L-Glu + 2 H+ + PPi + AMP + GMP
Compartment: cytosol
Catalysed by: GMPS, GMP synthase (glutamine-hydrolyzing) activity (EC 6.3.5.2)
Where:
  L-Gln = L-glutamine zwitterion
  L-Glu = L-glutamate(1-)
  GMP = guanosine 5'-monophosphate(2-)
PMID: 7706277, 8089153
Followed by: step 11
Leads on, in another pathway, to: GMP + ATP => GDP + ADP; IMP + H2O => inosine + phosphate; PPA1 hydrolyzes pyrophosphate to orthophosphate

Reaction 9: IMP + L-Aspartate + GTP => Adenylosuccinate + GDP + Pi [ADSS]
GTP + IMP + L-Asp -> ADS + 2 H+ + Pi + GDP
Compartment: cytosol
Catalysed by: ADSS, ADSSL1 dimers, adenylosuccinate synthase activity (EC 6.3.4.4)
Inhibited by: GDP | GMP | ADS | F1,6PP
Where:
  ADS = N(6)-(1,2-dicarboxylatoethyl)-AMP(4-)
  ADSS, ADSSL1 dimers = any of adenylosuccinate synthetase like 1 holoenzyme dimer, adenylosuccinate synthetase holoenzyme dimer
  adenylosuccinate synthetase like 1 holoenzyme dimer = complex of 2 adenylosuccinate synthetase like 1 holoenzyme
  adenylosuccinate synthetase like 1 holoenzyme = complex of ADSSL1 (ADSS1), Mg2+
  adenylosuccinate synthetase holoenzyme dimer = complex of 2 adenylosuccinate synthetase holoenzyme
  adenylosuccinate synthetase holoenzyme = complex of ADSS (ADSS2), Mg2+
  F1,6PP = beta-D-fructofuranose 1,6-bisphosphate(4-)
PMID: 1592113, 15786719
Followed by: step 10

Reaction 10: Adenylosuccinate => AMP + Fumarate
ADS -> FUMA + AMP
Compartment: cytosol
Catalysed by: ADSL tetramer, (S)-2-(5-amino-1-(5-phospho-D-ribosyl)imidazole-4-carboxamido) succinate lyase (fumarate-forming) activity (EC 4.3.2.2)
PMID: 8366112, 10958654
Followed by: step 11
Leads on, in another pathway, to: AMP + H2O => IMP + NH4+ (AMPD); AMP + ATP => 2 ADP

Reaction 11: Formation of phosphoribosyl pyrophosphate amidotransferase tetramer
2 PPAT dimer -> PPAT tetramer
Compartment: cytosol
Activators (+): AMP | IMP | GMP
Where:
  PPAT dimer = complex of Fe2+, S, 2 PPAT
  S = polysulfur
  PPAT tetramer = complex of 2 PPAT dimer
PMID: 4348202, 4726295

Reaction 12: Dissociation of phosphoribosyl pyrophosphate amidotransferase tetramer
PPAT tetramer -> 2 PPAT dimer
Compartment: cytosol
Activators (+): PRPP
Where:
  PRPP = 5-O-phosphonato-alpha-D-ribofuranosyl diphosphate(5-)
PMID: 4348202, 4726295
Followed by: step 13

Reaction 13: PRPP + H2O + L-Glutamine => 5-Phosphoribosylamine + L-Glutamate + PPi
L-Gln + PRPP + H2O -> L-Glu + PRA + PPi
Compartment: cytosol
Catalysed by: PPAT dimer, amidophosphoribosyltransferase activity (EC 2.4.2.14)
Where:
  PRA = 5-phospho-beta-D-ribosylaminium(1-)
PMID: 18388293, 8380692, 762062, 4348202, 4726295
Follows, from another pathway: PRPS1 dimer pyrophosphorylates R5P using dATP; PRPS dimers pyrophosphorylate R5P using ATP
Followed by: step 14
Leads on, in another pathway, to: PPA1 hydrolyzes pyrophosphate to orthophosphate

Reaction 14: 5-Phosphoribosylamine + Glycine + ATP => GAR + ADP + Pi
PRA + ATP + L-glycine -> ADP + H+ + Pi + GAR
Compartment: cytosol
Catalysed by: GART, phosphoribosylamine-glycine ligase activity (EC 6.3.4.13)
Where:
  L-glycine = glycine zwitterion
  GAR = N(1)-(5-phospho-beta-D-ribosyl)glycinamide(1-)
PMID: 18388293, 2147474, 11381136
Followed by: step 15

Reaction 15: GAR + 10-Formyl-THF => FGAR + THF
10-formyl-THF + GAR -> H+ + N-Formyl-GAR + THF
Compartment: cytosol
Catalysed by: GART, phosphoribosylglycinamide formyltransferase activity (EC 2.1.2.2)
Where:
  N-Formyl-GAR = N(2)-formyl-N(1)-(5-phospho-beta-D-ribosyl)glycinamide(2-)
PMID: 18388293, 2147474, 11381136, 12450384

Reaction 16: IMPDH tetramers bind IMPDH inhibitors
IMPDH inhibitors + IMPDH2 tetramer -> IMPDH tetramers:IMPDH inhibitors
Compartment: cytosol
PMID: 1967654, 21960835, 21320556, 14529546, 18609073

Members (9): ADSL, ADSS1, ADSS2, ATIC, GART, GMPS, IMPDH2, PAICS, PPAT

Name of the pathway: Purine ribonucleoside monophosphate biosynthesis
Reactome R-GGA-73817; GO: purine ribonucleoside monophosphate biosynthetic process (GO:0009168)

Parent pathway: Nucleotide biosynthesis

PMID: 1574589